# Streptomycin biosynthesis - Ectopseudomonas mendocina ymp
KEGG pathway pmy00521
Organism: Ectopseudomonas mendocina ymp (Prokaryotes > Bacteria > other Gammaproteobacteria > Ectopseudomonas)
Genes are placed on KEGG's reference pathway by orthology. The organism may not use every step.
Class: Metabolism > Biosynthesis of other secondary metabolites

Streptomycin is an aminocyclitol-aminoglycoside antibiotic produced by Streptomyces griseus. Streptomycin consists of aminocyclitol (streptidine), 6-deoxyhexose (streptose), and N-methyl-L-glucosamine moieties, which are formed by independent biosynthetic pathways. All of the moieties are derived from D-glucose. The streptidine moiety is synthesized via myo-inositol, which is then oxidized at C-1 and transaminated to give scyllo-inosamine. After phosphorylation, the compound is transamidinated by arginine. The same procedure is repeated at the C-3 position. The streptose moiety is made from D-glucose via a dTDP-glucose pathway. The exact biosynthetic route for the N-methyl-L-glucosamine moiety is unknown, though the biosynthetic gene cluster have been proposed.

## dTDP-L-Rha biosynthesis, Glc-1P => dTDP-L-Rha (module M00793, complete in this genome)
(1) D-Glucose 1-phosphate => dTDP-glucose. dTTP + D-Glucose 1-phosphate <=> Diphosphate + dTDP-glucose (R02328, EC 2.7.7.24). Catalysed by glucose-1-phosphate thymidylyltransferase: Pmen_4290.
(2) dTDP-glucose => dTDP-4-oxo-6-deoxy-D-glucose. dTDP-glucose <=> dTDP-4-oxo-6-deoxy-D-glucose + H2O (R06513, EC 4.2.1.46). Catalysed by dTDP-glucose 4,6-dehydratase: Pmen_4289.
(3) dTDP-4-oxo-6-deoxy-D-glucose <=> dTDP-4-dehydro-beta-L-rhamnose (R06514, EC 5.1.3.13). Catalysed by dTDP-4-dehydrorhamnose 3,5-epimerase: Pmen_4291.
(4) dTDP-4-dehydro-beta-L-rhamnose => dTDP-L-rhamnose. dTDP-L-rhamnose + NADP+ <=> dTDP-4-dehydro-beta-L-rhamnose + NADPH + H+ (R02777, EC 1.1.1.133). Catalysed by dTDP-4-dehydrorhamnose reductase: Pmen_1870, Pmen_3875, Pmen_4292.

## Further reactions
D-Glucose 1-phosphate <=> D-Glucose 6-phosphate (R08639, EC 5.4.2.2). Catalysed by phosphomannomutase / phosphoglucomutase: Pmen_4379.
1D-myo-Inositol 3-phosphate => myo-Inositol. 1D-myo-Inositol 3-phosphate + H2O <=> myo-Inositol + Orthophosphate (R01187, EC 3.1.3.25). Catalysed by myo-inositol-1(or 4)-monophosphatase: Pmen_3515.
D-Glucose => D-Glucose 6-phosphate. ATP + D-Glucose <=> ADP + D-Glucose 6-phosphate (R00299, EC 2.7.1.2). Catalysed by glucokinase: Pmen_1147.

## Compounds on the reference map, across all species
D-Glucose; D-Glucose 6-phosphate; D-Glucose 1-phosphate; myo-Inositol; Streptomycin; dTDP-4-dehydro-beta-L-rhamnose; 2,4,6/3,5-Pentahydroxycyclohexanone; dTDP-glucose; Streptidine 6-phosphate; Streptomycin 6-phosphate; 1-Amino-1-deoxy-scyllo-inositol; Dihydrostreptomycin 6-phosphate; 1-Amino-1-deoxy-scyllo-inositol 4-phosphate; 1-Guanidino-1-deoxy-scyllo-inositol 4-phosphate; 1D-1-Guanidino-3-amino-1,3-dideoxy-scyllo-inositol; dTDP-L-rhamnose; dTDP-L-dihydrostreptose; 1D-myo-Inositol 3-phosphate; 1-Guanidino-1-deoxy-scyllo-inositol; 1D-1-Guanidino-1-deoxy-3-dehydro-scyllo-inositol; O-(1->4)-alpha-L-Dihydrostreptosyl-streptidine 6-phosphate; NDP-N-methyl-L-glucosamine; N1-Amidinostreptamine 6-phosphate; dTDP-4-oxo-6-deoxy-D-glucose

## Modules complete in this genome
dTDP-L-Rha biosynthesis, Glc-1P => dTDP-L-Rha (M00793)

## Drugs
Streptomycin (INN)

## Related pathways
Polyketide sugar unit biosynthesis
